Riboflavin metabolism - Niallia circulans
KEGG pathway bcir00740
Organism: Niallia circulans (Prokaryotes > Bacteria > Bacilli > Niallia)
Genes are placed on KEGG's reference pathway by orthology. The organism may not use every step.
Class: Metabolism > Metabolism of cofactors and vitamins

## Riboflavin biosynthesis, plants and bacteria, GTP => riboflavin/FMN/FAD (module M00125, partly present)
Step 1: GTP => 2,5-Diamino-6-(5-phospho-D-ribosylamino)pyrimidin-4(3H)-one. GTP + 4 H2O <=> Formate + 2,5-Diamino-6-(5-phospho-D-ribosylamino)pyrimidin-4(3H)-one + 2 Orthophosphate (R00425, EC 3.5.4.25). Catalysed by 3,4-dihydroxy 2-butanone 4-phosphate synthase / GTP cyclohydrolase II: ribB (C2I06_06170).
Step 2: 2,5-Diamino-6-(5-phospho-D-ribosylamino)pyrimidin-4(3H)-one => 5-Amino-6-(5'-phosphoribosylamino)uracil. 2,5-Diamino-6-(5-phospho-D-ribosylamino)pyrimidin-4(3H)-one + H2O <=> 5-Amino-6-(5'-phosphoribosylamino)uracil + Ammonia (R03459, EC 3.5.4.26). Catalysed by diaminohydroxyphosphoribosylaminopyrimidine deaminase / 5-amino-6-(5-phosphoribosylamino)uracil reductase: ribD (C2I06_12280).
Step 3: 5-Amino-6-(5'-phosphoribosylamino)uracil => 5-Amino-6-(5'-phospho-D-ribitylamino)uracil. 5-Amino-6-(5'-phospho-D-ribitylamino)uracil + NADP+ <=> 5-Amino-6-(5'-phosphoribosylamino)uracil + NADPH + H+ (R03458, EC 1.1.1.193). Catalysed by diaminohydroxyphosphoribosylaminopyrimidine deaminase / 5-amino-6-(5-phosphoribosylamino)uracil reductase: ribD.
Step 4: 5-Amino-6-(5'-phospho-D-ribitylamino)uracil => 5-Amino-6-(1-D-ribitylamino)uracil. 5-Amino-6-(5'-phospho-D-ribitylamino)uracil + H2O <=> 5-Amino-6-(1-D-ribitylamino)uracil + Orthophosphate (R07280, EC 3.1.3.104). Catalysed by 5-amino-6-(5-phospho-D-ribitylamino)uracil phosphatase: C2I06_00440, C2I06_06820.
Step 5: New starting compound: D-Ribulose 5-phosphate => L-3,4-Dihydroxybutan-2-one 4-phosphate. D-Ribulose 5-phosphate <=> L-3,4-Dihydroxybutan-2-one 4-phosphate + Formate (R07281, EC 4.1.99.12). Catalysed by 3,4-dihydroxy 2-butanone 4-phosphate synthase: ribB.
Step 6: 5-Amino-6-(1-D-ribitylamino)uracil + L-3,4-Dihydroxybutan-2-one 4-phosphate => 6,7-Dimethyl-8-(D-ribityl)lumazine. 5-Amino-6-(1-D-ribitylamino)uracil + L-3,4-Dihydroxybutan-2-one 4-phosphate <=> 6,7-Dimethyl-8-(D-ribityl)lumazine + 2 H2O + Orthophosphate (R04457, EC 2.5.1.78). Catalysed by 6,7-dimethyl-8-ribityllumazine synthase: C2I06_06165.
Step 7: 6,7-Dimethyl-8-(D-ribityl)lumazine => Riboflavin. 2 6,7-Dimethyl-8-(D-ribityl)lumazine <=> Riboflavin + 5-Amino-6-(1-D-ribitylamino)uracil (R00066, EC 2.5.1.9). Catalysed by riboflavin synthase: C2I06_06175.
Step 8: Riboflavin => FMN. ATP + Riboflavin <=> ADP + FMN (R00549, EC 2.7.1.26). Catalysed by riboflavin kinase / FMN adenylyltransferase: C2I06_03720.
Step 9: FMN => FAD. ATP + FMN <=> Diphosphate + FAD (R00161, EC 2.7.7.2). Catalysed by riboflavin kinase / FMN adenylyltransferase: C2I06_03720.

## Further reactions
FMN => Reduced FMN. Reduced FMN + NAD+ <=> FMN + NADH + H+ (R05705, EC 1.5.1.39). Catalysed by FMN reductase [NAD(P)H]: C2I06_12235, C2I06_17345.
FMN => Reduced FMN. Reduced FMN + NADP+ <=> FMN + NADPH + H+ (R05706, EC 1.5.1.38, 1.5.1.39). Catalysed by FMN reductase: ssuE (C2I06_00835), C2I06_01910, C2I06_23870; FMN reductase (NADPH): C2I06_24035; FMN reductase [NAD(P)H]: C2I06_12235, C2I06_17345.
Dimethylallyl diphosphate => Dimethylallyl phosphate. Dimethylallyl diphosphate + H2O <=> Dimethylallyl phosphate + Orthophosphate (R12896, EC 3.6.1.-). Catalysed by ADP-ribose diphosphatase: C2I06_08625.
Prenol => Dimethylallyl phosphate. Prenol + ATP <=> Dimethylallyl phosphate + ADP (R12897, EC 2.7.1.-). Catalysed by hydroxyethylthiazole kinase: C2I06_06940.
